Pathway: Biosynthesis of unsaturated fatty acids - Streptomyces griseorubiginosus
KEGG pathway sge01040
Organism: Streptomyces griseorubiginosus (Prokaryotes > Bacteria > Actinomycetota > Streptomyces)
Derived from the reference map by orthology, which does not show that the pathway is active here.
Class: Metabolism > Lipid metabolism

[Reactions]
Palmitoyl-CoA => Hexadecanoic acid. Palmitoyl-CoA + H2O <=> CoA + Hexadecanoic acid (R01274, EC 3.1.2.20). Catalysed by acyl-CoA thioesterase II: tesB_1 (DWG14_05335), tesB_2 (DWG14_07408).
Octadecanoyl-[acyl-carrier protein] => Oleoyl-[acyl-carrier protein]. Octadecanoyl-[acyl-carrier protein] + 2 Reduced ferredoxin + Oxygen + 2 H+ <=> Oleoyl-[acyl-carrier protein] + 2 Oxidized ferredoxin + 2 H2O (R03370, EC 1.14.19.2). Catalysed by acyl-[acyl-carrier protein] desaturase: desA1 (DWG14_01447).
Stearoyl-CoA => Oleoyl-CoA. Stearoyl-CoA + 2 Ferrocytochrome b5 + Oxygen + 2 H+ <=> Oleoyl-CoA + 2 Ferricytochrome b5 + 2 H2O (R02222, EC 1.14.19.1). Catalysed by stearoyl-CoA desaturase (Delta-9 desaturase): DWG14_03651, DWG14_04929.
Links Stearoyl-CoA and Oleoyl-CoA. Stearoyl-CoA + NADPH + H+ + Oxygen <=> Oleoyl-CoA + NADP+ + 2 H2O (R12048, EC 1.14.19.-). Catalysed by NADPH-dependent stearoyl-CoA 9-desaturase: desA3 (DWG14_08320); stearoyl-CoA 9-desaturase NADPH oxidoreductase: DWG14_08321.
Palmitoyl-CoA => Palmitoleoyl-CoA. Palmitoyl-CoA + 2 Ferrocytochrome b5 + Oxygen + 2 H+ <=> Palmitoleoyl-CoA + 2 Ferricytochrome b5 + 2 H2O (R12173, EC 1.14.19.1). Catalysed by stearoyl-CoA desaturase (Delta-9 desaturase): DWG14_03651, DWG14_04929.

[Compounds on the reference map, across all species]
Palmitoyl-CoA; Arachidonate; Hexadecanoic acid; Stearoyl-CoA; Oleoyl-CoA; (9Z)-Octadecenoic acid; Oleoyl-[acyl-carrier protein]; Octadecanoic acid; Linoleate; Eicosanoyl-CoA; Linoleoyl-CoA; Arachidonyl-CoA; gamma-Linolenoyl-CoA; Dihomo-gamma-linolenate; 8,11,14-Eicosatrienoyl-CoA; Octadecanoyl-[acyl-carrier protein]; Hexadecanoyl-[acp]; Icosanoic acid; (6Z,9Z,12Z)-Octadecatrienoic acid; (9Z,12Z,15Z)-Octadecatrienoic acid; (5Z,8Z,11Z,14Z,17Z)-Icosapentaenoic acid; (4Z,7Z,10Z,13Z,16Z,19Z)-Docosahexaenoic acid; Docosanoic acid; Erucic acid; Tetracosanoic acid; (15Z)-Tetracosenoic acid; Linoleoyl-[acyl-carrier protein]; alpha-Linolenoyl-ACP; (9Z,12Z,15Z)-Octadecatrienoyl-CoA; (6Z,9Z,12Z,15Z)-Octadecatetraenoyl-CoA; (8Z,11Z,14Z,17Z)-Icosatetraenoyl-CoA; (5Z,8Z,11Z,14Z,17Z)-Icosapentaenoyl-CoA; (7Z,10Z,13Z,16Z,19Z)-Docosapentaenoyl-CoA; (9Z,12Z,15Z,18Z,21Z)-Tetracosapentaenoyl-CoA; (6Z,9Z,12Z,15Z,18Z,21Z)-Tetracosahexaenoyl-CoA; (4Z,7Z,10Z,13Z,16Z,19Z)-Docosahexaenoyl-CoA; (7Z,10Z,13Z,16Z)-Docosatetraenoyl-CoA; (9Z,12Z,15Z,18Z)-Tetracosatetraenoyl-CoA; (6Z,9Z,12Z,15Z,18Z)-Tetracosapentaenoyl-CoA; (4Z,7Z,10Z,13Z,16Z)-Docosapentaenoyl-CoA; (11Z,14Z,17Z)-Icosatrienoyl-CoA; (11Z,14Z)-Icosadienoyl-CoA; (7Z,10Z,13Z,16Z,19Z)-Docosapentaenoic acid; Icosatrienoic acid; Icosadienoic acid; Icosenoic acid; Adrenic acid; Docosanoyl-CoA; Tetracosanoyl-CoA; Icosenoyl-CoA; Docosenoyl-CoA; Tetracosenoyl-CoA; (13Z,16Z)-Docosadienoic acid; (13Z,16Z)-Docosadienoyl-CoA; Ximenoyl-CoA; Palmitoleoyl-CoA; Cerotoyl-CoA; Montanoyl-CoA; (6Z,9Z)-Octadecadienoyl-CoA; (8Z,11Z)-Icosadienoyl-CoA; (5Z,8Z,11Z)-Icosatrienoyl-CoA; (7Z,10Z,13Z)-Docosatrienoyl-CoA; Sapienoyl-CoA; cis-Vaccenoyl-CoA; Paullinoyl-CoA; (11Z,14Z,17Z,20Z,23Z)-Hexacosapentaenoyl-CoA; (13Z,16Z,19Z,22Z,25Z)-Octacosapentaenoyl-CoA; (8Z,11Z,14Z,17Z,20Z,23Z)-Hexacosahexaenoyl-CoA; (10Z,13Z,16Z,19Z,22Z,25Z)-Octacosahexaenoyl-CoA; (11Z,14Z,17Z,20Z)-Hexacosatetraenoyl-CoA; (13Z,16Z,19Z,22Z)-Octacosatetraenoyl-CoA; (8Z,11Z,14Z,17Z,20Z)-Hexacosapentaenoyl-CoA; (10Z,13Z,16Z,19Z,22Z)-Octacosapentaenoyl-CoA; (6Z,9Z)-Hexadecadienoyl-CoA
